Cell division > meiotic recombination > meiotic crossover > RTR Holliday junction dissolution complex > non-catalytic accessory component RMI2
Lotus japonicus, MapMan bin assignment (MapMan store resource 543)

Identifier: 13.3.5.3.4
Parent bin: Cell division > meiotic recombination > meiotic crossover > RTR Holliday junction dissolution complex

Genes assigned to this bin (1):
- lotjagi3g1v0481900
